# RNA degradation - Corynebacterium hindlerae
KEGG pathway chin03018
Organism: Corynebacterium hindlerae (Prokaryotes > Bacteria > Actinomycetota > Corynebacterium)
Projected from a reference pathway through KEGG orthologs, so not all of it need apply to this organism.
Class: Genetic Information Processing > Folding, sorting and degradation

Genes
  J5O04_11080: translation initiation factor IF-2 N-terminal domain-containing protein [K08300; EC 3.1.26.12]
  eno (J5O04_05810): phosphopyruvate hydratase [K01689; EC 4.2.1.11]
  J5O04_07045: polyribonucleotide nucleotidyltransferase [K00962; EC 2.7.7.8]
  J5O04_09620: DEAD/DEAH box helicase [K05592; EC 5.6.2.7]
  rho (J5O04_09445): transcription termination factor Rho [K03628]
  J5O04_07065: ribonuclease J [K12574; EC 3.1.-.-]
  dnaK (J5O04_00120): molecular chaperone DnaK [K04043]
  groL (J5O04_03870): chaperonin GroEL [K04077; EC 5.6.1.7]
  groL (J5O04_12285): chaperonin GroEL [K04077; EC 5.6.1.7]
  ppk2 (J5O04_05575): polyphosphate kinase 2 [K22468; EC 2.7.4.34]
  ppk2 (J5O04_12270): polyphosphate kinase 2 [K22468; EC 2.7.4.34]
  J5O04_01535: CCA tRNA nucleotidyltransferase [K00974; EC 2.7.7.72, 3.1.3.-, 3.1.4.-]
